A KEGG organism pathway
Organism: Mycolicibacillus koreensis (Prokaryotes > Bacteria > Actinomycetota > Mycolicibacillus)
Derived from the reference map by orthology, which does not show that the pathway is active here.

## Reaction sequence 1
1) D-Glucose 1-phosphate => dTDP-glucose. dTTP + D-Glucose 1-phosphate <=> Diphosphate + dTDP-glucose (R02328, EC 2.7.7.24). Catalysed by glucose-1-phosphate thymidylyltransferase: rmlA (MKOR_27680).
2) dTDP-glucose => dTDP-4-oxo-6-deoxy-D-glucose. dTDP-glucose <=> dTDP-4-oxo-6-deoxy-D-glucose + H2O (R06513, EC 4.2.1.46). Catalysed by dTDP-glucose 4,6-dehydratase: MKOR_22230.
3) dTDP-4-oxo-6-deoxy-D-glucose <=> dTDP-4-dehydro-beta-L-rhamnose (R06514, EC 5.1.3.13). Catalysed by dTDP-4-dehydrorhamnose 3,5-epimerase: rmlC (MKOR_22240).
4) dTDP-4-dehydro-beta-L-rhamnose => dTDP-L-rhamnose. dTDP-L-rhamnose + NADP+ <=> dTDP-4-dehydro-beta-L-rhamnose + NADPH + H+ (R02777, EC 1.1.1.133). Catalysed by dTDP-4-dehydrorhamnose reductase: rmlD (MKOR_20260).

## Further reactions
D-Glucose 1-phosphate <=> D-Glucose 6-phosphate (R08639, EC 5.4.2.2). Catalysed by phosphoglucomutase: pgm (MKOR_18500).
D-Glucose 6-phosphate <=> 1D-myo-Inositol 3-phosphate (R07324, EC 5.5.1.4). Catalysed by myo-inositol-1-phosphate synthase: MKOR_30860.
1D-myo-Inositol 3-phosphate => myo-Inositol. 1D-myo-Inositol 3-phosphate + H2O <=> myo-Inositol + Orthophosphate (R01187, EC 3.1.3.25). Catalysed by myo-inositol-1(or 4)-monophosphatase: impA (MKOR_09400), suhB (MKOR_15150).
D-Glucose => D-Glucose 6-phosphate. ATP + D-Glucose <=> ADP + D-Glucose 6-phosphate (R00299, EC 2.7.1.2). Catalysed by glucokinase: MKOR_23010.

This pathway is Streptomycin biosynthesis - Mycolicibacillus koreensis.
KEGG pathway mkr00521
Class: Metabolism > Biosynthesis of other secondary metabolites

Streptomycin is an aminocyclitol-aminoglycoside antibiotic produced by Streptomyces griseus. Streptomycin consists of aminocyclitol (streptidine), 6-deoxyhexose (streptose), and N-methyl-L-glucosamine moieties, which are formed by independent biosynthetic pathways. All of the moieties are derived from D-glucose. The streptidine moiety is synthesized via myo-inositol, which is then oxidized at C-1 and transaminated to give scyllo-inosamine. After phosphorylation, the compound is transamidinated by arginine. The same procedure is repeated at the C-3 position. The streptose moiety is made from D-glucose via a dTDP-glucose pathway. The exact biosynthetic route for the N-methyl-L-glucosamine moiety is unknown, though the biosynthetic gene cluster have been proposed.

## Modules complete in this genome
dTDP-L-Rha biosynthesis, Glc-1P => dTDP-L-Rha (M00793)
